Entner-Doudoroff pathway in Thalassotalea crassostreae LPB0090

Genome GCF_001831495.1 (Gammaproteobacteria); 1 of 1 orthologous groups present.

- Eda, 2-keto-3-deoxy-6-phosphogluconate aldolase (COG0800; EC 4.1.2.14): LT090_RS06635 (WP_068545155.1, 216 aa), LT090_RS08230 (WP_068546393.1, 217 aa), LT090_RS12170 (WP_068545804.1, 205 aa), LT090_RS14635 (WP_068544299.1, 206 aa)
  2-dehydro-3-deoxy-6-phospho-D-gluconate = D-glyceraldehyde 3-phosphate + pyruvate
